1,2-propanediol degradation in Lysinibacillus sphaericus

Class: Polyol metabolism. Proteins placed by automatic annotation (unreviewed entries).

Member: phosphate propanoyltransferase (EC 2.3.1.222). Genes: pduL (FC756_17955, A0A4U2YQD7)
  propanoyl-CoA + phosphate = propanoyl phosphate + CoA [RHEA:28046]
